TCA cycle in Cutaneotrichosporon curvatum
Subsystem of AF_7_iNP636_Coleaginosus_ATCC20509 (nhungpham1707/Cutaneo_GEM), a genome-scale metabolic model of Cutaneotrichosporon curvatum. It holds 10 reactions and 15 genes.
The model file names no subsystems; reactions are grouped by the subsystem or pathway that their identifiers have in BiGG, VMH, KEGG or MetaCyc, so a group may be only a fragment of its pathway.

reaction | equation | compartment | EC | gene rule | PMID
oxoglutarate dehydrogenase (dihydrolipoamide S-succinyltransferase) | coenzyme A + S(8)-succinyldihydrolipoamide -> dihydrolipoamide + succinyl-CoA | [mitochondrion] | - | g3291.t1 and g1182.t1 and g3329.t1 | -
succinate-CoA ligase (ADP-forming) | ADP + phosphate + succinyl-CoA <-> ATP + coenzyme A + succinate | [mitochondrion] | - | g2084.t1 and g6223.t1 | -
fumarate reductase | FAD + succinate -> FADH2 + fumarate | [mitochondrion] | - | g3369.t1 and g3018.t1 and g1198.t1 and g1198.t1 | -
fumarase | fumarate + H2O <-> (S)-malate | [mitochondrion] | - | g5273.t1 | -
malate dehydrogenase | (S)-malate + NAD <-> NADH + oxaloacetate(2-) + H+ | [mitochondrion] | - | g7650.t1 | -
citrate synthase | acetyl-CoA + oxaloacetate(2-) + H2O -> citrate(3-) + coenzyme A + H+ | [mitochondrion] | - | g846.t1 or g846.t1 | -
citrate to cis-aconitate(3-) | citrate(3-) <-> cis-aconitate(3-) + H2O | [mitochondrion] | - | g5600.t1 | -
cis-aconitate(3-) to isocitrate | cis-aconitate(3-) + H2O <-> isocitrate(3-) | [mitochondrion] | - | g5600.t1 | -
isocitrate dehydrogenase (NAD+) | isocitrate(3-) + NAD <-> 2-oxoglutarate + carbon dioxide + NADH | [mitochondrion] | - | g893.t1 and g5721.t1 | -
isocitrate dehydrogenase (NADP+) | isocitrate(3-) + NADP(+) <-> 2-oxoglutarate + carbon dioxide + NADPH | [mitochondrion] | - | g4275.t1 | -

Genes: g5600.t1, g846.t1, g5273.t1, g3369.t1, g3018.t1, g1198.t1, g893.t1, g5721.t1, g4275.t1, g7650.t1, g3291.t1, g1182.t1, g3329.t1, g2084.t1, g6223.t1